One subsystem of EMBL GEMs Methyloceanibacter methanicus R 67174, a genome-scale metabolic model of Methyloceanibacter methanicus R 67174: 14 reactions and 9 genes.
The model file names no subsystems; reactions are grouped by the subsystem or pathway that their identifiers have in BiGG, VMH, KEGG or MetaCyc, so a group may be only a fragment of its pathway.

reaction | equation | compartment | EC | gene rule | PMID
2-aceto-2-hydroxybutanoate synthase | 2-Oxobutanoate + H+ + Pyruvate → (S)-2-Aceto-2-hydroxybutanoate + CO2 | cytosol | 2.2.1.6 | WP_069437487.1 and WP_069437775.1 | -
Ketol-acid reductoisomerase (2-Acetolactate) | (S)-2-Aceto-2-hydroxybutanoate + H+ + NADPH ⇌ (R)-2,3-Dihydroxy-3-methylpentanoate + NADP+ | cytosol | 1.1.1.86 | WP_069437488.1 | -
Dihydroxy-acid dehydratase (2,3-dihydroxy-3-methylpentanoate) | (R)-2,3-Dihydroxy-3-methylpentanoate → (S)-3-Methyl-2-oxopentanoate + H2O | cytosol | 4.2.1.9 | WP_069437651.1 | -
Isoleucine transaminase | 2-Oxoglutarate + L-Isoleucine ⇌ (S)-3-Methyl-2-oxopentanoate + L-Glutamate | cytosol | 2.6.1.42 | WP_069437005.1 | -
Leucine transaminase (irreversible) | 4-Methyl-2-oxopentanoate + L-Glutamate → 2-Oxoglutarate + L-Leucine | cytosol | 2.6.1.67 | WP_069437005.1 | -
Valine transaminase | 2-Oxoglutarate + L-Valine ⇌ 3-Methyl-2-oxobutanoate + L-Glutamate | cytosol | 2.6.1.6 | WP_069437005.1 | -
2-isopropylmalate synthase | 3-Methyl-2-oxobutanoate + Acetyl-CoA + H2O → 3-Carboxy-3-hydroxy-4-methylpentanoate + CoA + H+ | cytosol | 2.3.3.13 | WP_069437493.1 | -
2-isopropylmalate hydratase | 2-Isopropylmaleate + H2O ⇌ 3-Carboxy-3-hydroxy-4-methylpentanoate | cytosol | 4.2.1.33 | WP_083240386.1 or (WP_069436527.1 and WP_083240386.1) | -
Acetolactate synthase | H+ + 2 Pyruvate → (S)-2-Acetolactate + CO2 | cytosol | 2.2.1.6 | WP_069437487.1 and WP_069437775.1 | -
Ketol-acid reductoisomerase (2,3-dihydroxy-3-methylbutanoate) | (R)-2,3-Dihydroxy-3-methylbutanoate + NADP+ ⇌ (S)-2-Acetolactate + H+ + NADPH | cytosol | 1.1.1.86 | WP_069437488.1 | -
Dihydroxy-acid dehydratase (2,3-dihydroxy-3-methylbutanoate) | (R)-2,3-Dihydroxy-3-methylbutanoate → 3-Methyl-2-oxobutanoate + H2O | cytosol | 4.2.1.9 | WP_069437651.1 | -
3-isopropylmalate dehydrogenase | 3-Carboxy-2-hydroxy-4-methylpentanoate + NAD+ → 3-Carboxy-4-methyl-2-oxopentanoate + H+ + NADH | cytosol | 1.1.1.85 | WP_083240384.1 | -
2-Oxo-4-methyl-3-carboxypentanoate decarboxylation | 3-Carboxy-4-methyl-2-oxopentanoate + H+ → 4-Methyl-2-oxopentanoate + CO2 | cytosol | 1.1.1.85 | none (spontaneous) | -
3-isopropylmalate dehydratase | 3-Carboxy-2-hydroxy-4-methylpentanoate ⇌ 2-Isopropylmaleate + H2O | cytosol | 4.2.1.33 | WP_083240386.1 or (WP_069436527.1 and WP_083240386.1) | -

Genes: WP_069437487.1, WP_069437775.1, WP_069437651.1, WP_069437005.1, WP_083240384.1, WP_083240386.1, WP_069436527.1, WP_069437493.1, WP_069437488.1

Subsystem: Valine, leucine, and isoleucine metabolism